# cardiovascular system disease pathway

Organism: Mus musculus
Source: Rat Genome Database Pathway Ontology annotations
Evidence codes: ISO sequence orthology

Cardiovascular diseases represent a very broad spectrum of conditions that can also combine with diabetes and renal failure.

Genes annotated directly (3):
- Cd14 (CD14 antigen): ISO PMID:15310678
- Sod3 (superoxide dismutase 3, extracellular): ISO PMID:16014615
- Igf1 (insulin-like growth factor 1): ISO PMID:15996002

Further genes annotated to more specific terms (254):
Abcc8 Abl1 Abl2 Ace Actb Actc1 Actg1 Actn1 Actn2 Actn3 Actn4 Adcy1 Adcy2 Adcy3 Adcy4 Adcy5 Adcy6 Adcy7 Adcy8 Adcy9 Adipoq Adrb1 Agt Akt2 Alox15
Atp2a2 Bid Cacna1a Cacna1b Cacna1c Cacna1d Cacna1e Cacna1f Cacna1g Cacna1s Cacna2d1 Cacna2d2 Cacna2d3 Cacna2d4 Cacnb1 Cacnb2 Cacnb3 Cacnb4 Cacng1 Cacng2 Cacng3 Cacng4 Cacng5 Cacng6 Cacng7
Cacng8 Casp3 Casp8 Casp9 Cav1 Ccnd1 Cd28 Cd40 Cd40lg Cd55 Cd55b Cd80 Cd86 Cdh2 Ctnna1 Ctnna2 Ctnna3 Ctnnb1 Cxadr Cycs Cyct Dag1 Des Dmd Dsc2
Dsg2 Dsp Eif4g1 Eif4g2 Eif4g3 Emd Fyn Gck Gja1 Gm10053 Gnas H2-Aa H2-Ab1 H2-D1 H2-DMa H2-DMb1 H2-DMb2 H2-Ea H2-Eb1 H2-K1 H2-M1 H2-M10.1 H2-M10.2 H2-M10.3 H2-M10.4
H2-M10.5 H2-M10.6 H2-M11 H2-M2 H2-M3 H2-M9 H2-Oa H2-Ob H2-Q1 H2-Q10 H2-Q2 H2-Q6 H2-Q7 H2-Q8 H2-T10 H2-T13 H2-T22 H2-T23 H2-T24 H2-T3 Hk1 Hk2 Hk3 Hkdc1 Hmgcr
Hmox1 Icam1 Ikbkb Il6 Ins1 Ins2 Insr Irs1 Irs2 Irs3 Irs4 Itga1 Itga10 Itga11 Itga2 Itga2b Itga3 Itga4 Itga5 Itga6 Itga7 Itga8 Itga9 Itgal Itgav
Itgb1 Itgb2 Itgb2l Itgb3 Itgb4 Itgb5 Itgb6 Itgb7 Itgb8 Jag1 Jup Kcnj11 Lama2 Ldlr Lef1 Lgals2 Lmna Lox Mafa Map2k6 Mapk1 Mapk10 Mapk3 Mapk8 Mapk9
Mmp1a Mmp1b Mtor Mybpc3 Myh1 Myh10 Myh11 Myh13 Myh14 Myh15 Myh2 Myh3 Myh4 Myh6 Myh7 Myh7b Myh8 Myh9 Myl2 Myl3 Notch3 Pdx1 Pik3ca Pik3cb Pik3cd
Pik3cg Pik3r1 Pik3r2 Pik3r3 Pik3r5 Pklr Pkp2 Pln Prf1 Prkaa1 Prkaa2 Prkab1 Prkab2 Prkaca Prkacb Prkag1 Prkag2 Prkag3 Prkcd Prkce Prkcz Prkx Rac1 Rac2 Rac3
Ryr2 Sgca Sgcb Sgcd Sgcg Slc2a2 Slc2a4 Slc8a1 Socs1 Socs2 Socs3 Socs4 Sod1 Sod2 Tcf7 Tcf7l1 Tcf7l2 Tgfb1 Tgfb2 Tgfb3 Tnf Tnnc1 Tnni3 Tnnt2 Tpm1
Tpm2 Tpm3 Tpm4 Ttn

Identifier: PW:0000020
Parent terms: is a disease pathway
Child terms with annotated genes: hypertension pathway (4); cardiomyopathy pathway (195); metabolic syndrome X pathway (51); myocardial infarction pathway (3); cerebrovascular disease pathway (1); cardiovascular abnormalities pathway (1); arterial occlusive disease pathway (5)
